A KEGG organism pathway
Organism: Pontivivens nitratireducens (Prokaryotes > Bacteria > Alphaproteobacteria > Pontivivens)
The steps and any description are KEGG's general ones. This genome's genes are matched to them by orthology.

Reaction sequence 1:
1) Uracil <=> 5,6-Dihydrouracil. 5,6-Dihydrouracil + NAD+ <=> Uracil + NADH + H+ (R00977, EC 1.3.1.1). Catalysed by dihydropyrimidine dehydrogenase (NAD+) subunit PreT: G8E03_00135; dihydropyrimidine dehydrogenase (NAD+) subunit PreA: preA (G8E03_00130).
2) 5,6-Dihydrouracil <=> 3-Ureidopropionate. 5,6-Dihydrouracil + H2O <=> 3-Ureidopropionate (R02269, EC 3.5.2.2). Catalysed by dihydropyrimidinase: hydA (G8E03_00095).
3) 3-Ureidopropionate <=> beta-Alanine. 3-Ureidopropionate + H2O <=> beta-Alanine + CO2 + Ammonia (R00905, EC 3.5.1.6). Catalysed by beta-ureidopropionase / N-carbamoyl-L-amino-acid hydrolase: G8E03_00105.
4) New starting compound: Thymine => (R)-5,6-Dihydrothymine. (R)-5,6-Dihydrothymine + NAD+ <=> Thymine + NADH + H+ (R11026, EC 1.3.1.1). Catalysed by dihydropyrimidine dehydrogenase (NAD+) subunit PreT: G8E03_00135; dihydropyrimidine dehydrogenase (NAD+) subunit PreA: preA.
5) (R)-5,6-Dihydrothymine => (R)-3-Ureidoisobutyrate. (R)-5,6-Dihydrothymine + H2O <=> (R)-3-Ureidoisobutyrate (R03055, EC 3.5.2.2). Catalysed by dihydropyrimidinase: hydA.
6) (R)-3-Ureidoisobutyrate => (R)-3-Amino-2-methylpropanoate. (R)-3-Ureidoisobutyrate + H2O <=> (R)-3-Amino-2-methylpropanoate + CO2 + Ammonia (R04666, EC 3.5.1.6). Catalysed by beta-ureidopropionase / N-carbamoyl-L-amino-acid hydrolase: G8E03_00105.

Further reactions:
  Propanoyl-CoA <=> Propenoyl-CoA. Electron-transferring flavoprotein + Propanoyl-CoA <=> Reduced electron-transferring flavoprotein + Propenoyl-CoA (R04432, EC 1.3.8.1). Catalysed by butyryl-CoA dehydrogenase: G8E03_16905.
  Propenoyl-CoA <=> 3-Hydroxypropionyl-CoA. 3-Hydroxypropionyl-CoA <=> Propenoyl-CoA + H2O (R03045, EC 4.2.1.17). Catalysed by 3-hydroxyacyl-CoA dehydrogenase / enoyl-CoA hydratase / 3-hydroxybutyryl-CoA epimerase: G8E03_09290.
  3-Oxopropanoate => Acetyl-CoA. 3-Oxopropanoate + CoA + NAD+ <=> Acetyl-CoA + CO2 + NADH + H+ (R00705, EC 1.2.1.18, 1.2.1.27). Catalysed by malonate-semialdehyde dehydrogenase (acetylating) / methylmalonate-semialdehyde dehydrogenase: G8E03_00110, G8E03_01745.
  3-Oxopropanoate => Acetyl-CoA. 3-Oxopropanoate + CoA + NADP+ <=> Acetyl-CoA + CO2 + NADPH + H+ (R00706, EC 1.2.1.18). Catalysed by malonate-semialdehyde dehydrogenase (acetylating) / methylmalonate-semialdehyde dehydrogenase: G8E03_00110, G8E03_01745.
  3-Oxopropanoate <=> beta-Alanine. L-Alanine + 3-Oxopropanoate <=> Pyruvate + beta-Alanine (R00907, EC 2.6.1.18). Catalysed by beta-alanine--pyruvate transaminase: G8E03_00115.
  beta-Alanine => Pantothenate. ATP + (R)-Pantoate + beta-Alanine <=> AMP + Diphosphate + Pantothenate (R02473, EC 6.3.2.1). Catalysed by pantoate--beta-alanine ligase: G8E03_03730.
  3-Aminopropanal => beta-Alanine. 3-Aminopropanal + NAD+ + H2O <=> beta-Alanine + NADH + H+ (R00904, EC 1.2.1.3). Catalysed by aldehyde dehydrogenase (NAD+): G8E03_03710, G8E03_15105.
  4-Aminobutyraldehyde => 4-Aminobutanoate. 4-Aminobutyraldehyde + NAD+ + H2O <=> 4-Aminobutanoate + NADH + H+ (R02549, EC 1.2.1.3). Catalysed by aldehyde dehydrogenase (NAD+): G8E03_03710, G8E03_15105.

This pathway is beta-Alanine metabolism - Pontivivens nitratireducens.
KEGG pathway mon00410
Class: Metabolism > Metabolism of other amino acids

Modules complete in this genome:
  Pyrimidine degradation, uracil => beta-alanine, thymine => 3-aminoisobutanoate (M00046)
